Ligand: PTPRC
Organism: Bos taurus

Receptors in cell-cell communication lists:
1. CD22: listed by ConnectomeDB2025; inferred from the human pair; PMID 12115612
2. MRC1: listed by ConnectomeDB2025; inferred from the human pair; PMID 27601670